Lipids in Mycobacterium acapulcensis CSURP1424
Subsystem of EMBL GEMs Mycobacterium acapulcensis CSURP1424, a genome-scale metabolic model of Mycobacterium acapulcensis CSURP1424. It holds 5 reactions and 5 genes.
The model file names no subsystems; reactions are grouped by the subsystem or pathway that their identifiers have in BiGG, VMH, KEGG or MetaCyc, so a group may be only a fragment of its pathway.

reaction | equation | compartment | EC | gene rule | PMID
Acetyl CoA C acyltransferase  decanoyl CoA | Acetyl-CoA + Decanoyl CoA <=> 3-Oxododecanoyl-CoA + CoA | cytosol | 2.3.1.16 | WP_064394998.1 | -
Acetyl CoA C acyltransferase  dodecanoyl CoA | Acetyl-CoA + Dodecanoyl CoA n C120CoA <=> 3-Oxotetradecanoyl-CoA + CoA | cytosol | - | WP_064394998.1 | -
Acyl CoA dehydrogenase  2 methylbutnoyl CoA | O2 + 2 2-Methylbutanoyl-CoA => 2 H2O + 2 Trans-2-Methylbut-2-enoyl-CoA | cytosol | 1.3.99.2 | WP_064426215.1 or WP_066810321.1 | -
Acyl CoA dehydrogenase  decanoyl CoA | NAD+ + Decanoyl CoA <=> Trans-Dec-2-enoyl-CoA + H+ + NADH | cytosol | 1.1.1, 1.3.99.3 | WP_064427983.1 or WP_066810387.1 | -
Acyl CoA dehydrogenase  dodecanoyl CoA | NAD+ + Dodecanoyl CoA n C120CoA <=> H+ + NADH + Trans Dodec 2 enoyl CoA | cytosol | - | WP_064427983.1 or WP_066810387.1 | -

Genes: WP_064394998.1, WP_064426215.1, WP_066810321.1, WP_064427983.1, WP_066810387.1